Organism: Malassezia restricta CBS 7877. Proteins placed by automatic annotation (unreviewed entries).

Other members. Genes: BRE1 (DNF11_0090, A0A3G2RZ94), rad18 (DNF11_0526, A0A3G2S133), hulA (DNF11_1061, A0A3G2S1T0), ptr1 (DNF11_1099, A0A3G2S3S1), sconC (DNF11_1740, A0A3G2S418), DNF11_1629 (A0A3G2S5F9), PUB72 (DNF11_0897, A0A3G2S727), ufd2 (DNF11_2118, A0A3G2S7C0), SOF1 (DNF11_3320, A0A3G2S8S4), ubr1 (DNF11_3844, A0A3G2S9K8), ptr3 (DNF11_3272, A0A3G2SA66), DNF11_3607 (A0A3G2SCY6)

Pathway: protein ubiquitination (protein modification) in Malassezia restricta CBS 7877.
